Carnitine metabolism in Ruegeria marina

Class: Amine and polyamine metabolism. Proteins placed by automatic annotation (unreviewed entries).

Member: carnitine 3-dehydrogenase (EC 1.1.1.108). Genes: SAMN04488239_11286 (A0A1G6Z5H0)
  carnitine + NAD(+) = 3-dehydrocarnitine + NADH + H(+) [RHEA:19265]
